# Carbohydrate metabolism > nucleotide sugar biosynthesis > UDP-D-xylose biosynthesis

Organism: Hordeum vulgare
Source: MapMan bin assignment (PLAZA 5.0)

Carbohydrate metabolism > nucleotide sugar biosynthesis > UDP-D-xylose biosynthesis > UDP-D-glucuronic acid decarboxylase (6):
Horvu_MOREX_1H01G372500, Horvu_MOREX_2H01G124400, Horvu_MOREX_3H01G536500, Horvu_MOREX_3H01G536600, Horvu_MOREX_4H01G320800, Horvu_MOREX_4H01G324700

Carbohydrate metabolism > nucleotide sugar biosynthesis > UDP-D-xylose biosynthesis > UDP-D-apiose / UPD-D-xylose synthetase (1):
Horvu_MOREX_3H01G698900

Identifier: 3.13.5
Parent bin: Carbohydrate metabolism > nucleotide sugar biosynthesis
Child terms with annotated genes: Carbohydrate metabolism > nucleotide sugar biosynthesis > UDP-D-xylose biosynthesis > UDP-D-glucuronic acid decarboxylase (6); Carbohydrate metabolism > nucleotide sugar biosynthesis > UDP-D-xylose biosynthesis > UDP-D-apiose / UPD-D-xylose synthetase (1)
